One subsystem of EMBL GEMs Melaminivora alkalimesophila CY1, a genome-scale metabolic model of Melaminivora alkalimesophila CY1: 6 reactions and 2 genes.
The model file names no subsystems; reactions are grouped by the subsystem or pathway that their identifiers have in BiGG, VMH, KEGG or MetaCyc, so a group may be only a fragment of its pathway.

reaction | equation | compartment | EC | gene rule | PMID
4 hydroxyphenylacetate 3 monooxygenase FADH2 | FADH2 + O2 + 4-Hydroxyphenylacetate → FAD + H2O + 3-4-Dihydroxyphenylacetate | cytosol | 1.14.14.9 | - | -
3 4 dihydroxyphenylacetate 2 3 dioxygenase | O2 + 3-4-Dihydroxyphenylacetate → H+ + 2-Hydroxy-5-carboxymethylmuconate-Semialdehyde | cytosol | 1.13.11.15 | - | -
5 carboxymethyl 2 hydroxymuconate delta isomerase | 5-Carboxymethyl-2-hydroxymuconate → 5-Carboxy-2-oxohept-3-enedioate | cytosol | 5.3.3.10 | - | -
5 carboxy 2 oxohept 3 enedioate decarboxylation | H+ + 5-Carboxy-2-oxohept-3-enedioate → CO2 + 2-Hydroxyhepta-2-4-dienedioate | cytosol | - | WP_019375217.1 or WP_051001475.1 | -
2hh24dd hydratase | H2O + 2-Hydroxyhepta-2-4-dienedioate → 4-Hydroxy-2-ketopimelate | cytosol | - | - | -
4h2kpi Lyase | 4-Hydroxy-2-ketopimelate → Pyruvate + Succinic semialdehyde | cytosol | 4.1.2.52 | - | -

Subsystem: 4 hydroxyphenylacetate catabolism